Fatty acid biosynthesis in Cloacibacillus porcorum

Class: Lipid metabolism. Proteins placed by automatic annotation (unreviewed entries).

Member: beta-ketoacyl-[acyl-carrier-protein] synthase III (EC 2.3.1.180). Genes: fabH (BED41_06170, A0A1B2I3Z9)
  malonyl-[ACP] + acetyl-CoA + H(+) = 3-oxobutanoyl-[ACP] + CO2 + CoA [RHEA:12080]
Member: 3-oxoacyl-[acyl-carrier-protein] reductase (EC 1.1.1.100). Genes: BED41_06185 (A0A1B2I455)
  a (3R)-hydroxyacyl-[ACP] + NADP(+) = a 3-oxoacyl-[ACP] + NADPH + H(+) [RHEA:17397]
Member: beta-ketoacyl-[acyl-carrier-protein] synthase I (EC 2.3.1.41); beta-ketoacyl-[acyl-carrier-protein] synthase II (EC 2.3.1.179). Genes: BED41_06195 (A0A1B2I414)
  a fatty acyl-[ACP] + malonyl-[ACP] + H(+) = a 3-oxoacyl-[ACP] + holo-[ACP] + CO2 [RHEA:22836]
  (9Z)-hexadecenoyl-[ACP] + malonyl-[ACP] + H(+) = 3-oxo-(11Z)-octadecenoyl-[ACP] + holo-[ACP] + CO2 [RHEA:55040]
Other members. Genes: acpP (BED41_06190, A0A1B2I413)
